Purine nucleoside salvage in Catonella morbi ATCC 51271

Class: Purine metabolism. Proteins placed by automatic annotation (unreviewed entries).

Member: purine-nucleoside phosphorylase (EC 2.4.2.1). Genes: GCWU0000282_002750 (V2Y1I4)
  a purine 2'-deoxy-D-ribonucleoside + phosphate = a purine nucleobase + 2-deoxy-alpha-D-ribose 1-phosphate [RHEA:36431]
